Organism: Candidatus Nitrosomarinus catalinensis. Proteins placed by automatic annotation (unreviewed entries).

Member: pyridoxal 5'-phosphate synthase (glutamine hydrolyzing) (EC 4.3.3.6); glutaminase (EC 3.5.1.2). Genes: pdxT (NMSP_0287, A0A2Z2HII7)
  aldehydo-D-ribose 5-phosphate + D-glyceraldehyde 3-phosphate + L-glutamine = pyridoxal 5'-phosphate + L-glutamate + phosphate + 3 H2O + H(+) [RHEA:31507]
  L-glutamine + H2O = L-glutamate + NH4(+) [RHEA:15889]

Pathway: pyridoxal 5'-phosphate biosynthesis (cofactor biosynthesis) in Candidatus Nitrosomarinus catalinensis.
